# DNA damage response > nucleotide excision repair (NER) > global genome nucleotide excision repair (GG-NER) > DNA repair protein (XPC)

Organism: Malus domestica
Source: MapMan bin assignment (PLAZA 5.0)

Genes assigned to this bin (1):
- MD17G1258300

Identifier: 14.6.1.2
Parent bin: DNA damage response > nucleotide excision repair (NER) > global genome nucleotide excision repair (GG-NER)
